Assembly of pre-replication complex

Organism: Corymbia citriodora
Source: Plant Reactome R-CCI-9640882

Inferred computationally, by protein orthology, from the curated rice pathway; names of forms and residue numbers follow that pathway's proteins.

Parent pathway: G1/S transition

Steps:

Step 1. Binding of ORC at replication origin
Reaction: ATP + ORC1-6 + origin of replication → Origin of replication:ORC1-6
Takes place in: nucleoplasm
Where:
  ORC1-6 = complex of gene-BT93_J0248, gene-BT93_E2838, gene-BT93_A2429, gene-BT93_D0744, gene-BT93_E1592, gene-BT93_L3195
  Origin of replication:ORC1-6 = complex of ORC1-6, origin of replication

Participating genes (6): gene-BT93_A2429, gene-BT93_D0744, gene-BT93_E1592, gene-BT93_E2838, gene-BT93_J0248, gene-BT93_L3195